Lipoprotein biosynthesis (diacylglyceryl transfer) in Halomonas beimenensis

Class: Protein modification. Proteins placed by automatic annotation (unreviewed entries).

Member: phosphatidylglycerol--prolipoprotein diacylglyceryl transferase (EC 2.5.1.145). Genes: lgt1 (BEI_2348, A0A291P8Y2), lgt2 (BEI_2821, A0A291PAB9)
  L-cysteinyl-[prolipoprotein] + a 1,2-diacyl-sn-glycero-3-phospho-(1'-sn-glycerol) = an S-1,2-diacyl-sn-glyceryl-L-cysteinyl-[prolipoprotein] + sn-glycerol 1-phosphate + H(+) [RHEA:56712]
